Clusters of the STRING functional association network
Organism: Streptomyces cellulosae

Mixed, incl. Polysaccharide degradation, and Pentose and glucuronate interconversions: GCA_000721105_00352; GCA_000721105_00354; GCA_000721105_00387; GCA_000721105_00823; GCA_000721105_00825; GCA_000721105_00826; GCA_000721105_01796; GCA_000721105_01870; GCA_000721105_01871; GCA_000721105_01957; GCA_000721105_02548; GCA_000721105_02585; GCA_000721105_02617; GCA_000721105_02620; GCA_000721105_03061; GCA_000721105_03924; GCA_000721105_04127; GCA_000721105_04369; GCA_000721105_04926; GCA_000721105_05279; GCA_000721105_05347; GCA_000721105_06299; GCA_000721105_06300; GCA_000721105_06302; GCA_000721105_06303; GCA_000721105_06306; GCA_000721105_06960; GCA_000721105_07055; GCA_000721105_07056; GCA_000721105_07057; GCA_000721105_07058; GCA_000721105_07060; GCA_000721105_07063; GCA_000721105_07673; GCA_000721105_08236; GCA_000721105_08237; GCA_000721105_08288; GCA_000721105_08289; GCA_000721105_08339; GCA_000721105_08341; GCA_000721105_08342; GCA_000721105_08386
Mixed, incl. Polysaccharide degradation, and Pentose and glucuronate interconversions: GCA_000721105_00352; GCA_000721105_00354; GCA_000721105_00387; GCA_000721105_00823; GCA_000721105_00825; GCA_000721105_00826; GCA_000721105_01796; GCA_000721105_01957; GCA_000721105_02617; GCA_000721105_02620; GCA_000721105_04127; GCA_000721105_04369; GCA_000721105_04926; GCA_000721105_05279; GCA_000721105_05347; GCA_000721105_06299; GCA_000721105_06300; GCA_000721105_06302; GCA_000721105_06303; GCA_000721105_06306; GCA_000721105_06960; GCA_000721105_07055; GCA_000721105_07056; GCA_000721105_07057; GCA_000721105_07058; GCA_000721105_07060; GCA_000721105_07063; GCA_000721105_07673; GCA_000721105_08236; GCA_000721105_08237; GCA_000721105_08339; GCA_000721105_08341; GCA_000721105_08342; GCA_000721105_08386
Mixed, incl. Polysaccharide degradation, and Parallel beta-helix repeats: GCA_000721105_00352; GCA_000721105_00354; GCA_000721105_00387; GCA_000721105_00823; GCA_000721105_01796; GCA_000721105_01957; GCA_000721105_02617; GCA_000721105_02620; GCA_000721105_04127; GCA_000721105_04369; GCA_000721105_04926; GCA_000721105_05279; GCA_000721105_05347; GCA_000721105_06299; GCA_000721105_06300; GCA_000721105_06302; GCA_000721105_06303; GCA_000721105_06306; GCA_000721105_06960; GCA_000721105_07055; GCA_000721105_07060; GCA_000721105_07063; GCA_000721105_07673; GCA_000721105_08236; GCA_000721105_08237; GCA_000721105_08339; GCA_000721105_08341; GCA_000721105_08342; GCA_000721105_08386
Mixed, incl. Amb_all, and Cell wall modification: GCA_000721105_00354; GCA_000721105_00823; GCA_000721105_01957; GCA_000721105_04127; GCA_000721105_04369; GCA_000721105_04926; GCA_000721105_06299; GCA_000721105_06300; GCA_000721105_06302; GCA_000721105_06303; GCA_000721105_06306; GCA_000721105_06960; GCA_000721105_07055; GCA_000721105_07063
Pectinesterase, and Amb_all: GCA_000721105_00354; GCA_000721105_04369; GCA_000721105_04926; GCA_000721105_06299; GCA_000721105_06960; GCA_000721105_07055
Oxidoreductase activity, acting on NAD(P)H, quinone or similar compound as acceptor, and NAD(P)H-binding: GCA_000721105_00848; GCA_000721105_00855; GCA_000721105_01059; GCA_000721105_01216; GCA_000721105_01218; GCA_000721105_01795; GCA_000721105_01906; GCA_000721105_03566; GCA_000721105_04138; GCA_000721105_04437; GCA_000721105_04438; GCA_000721105_04439; GCA_000721105_04440; GCA_000721105_04441; GCA_000721105_04442; GCA_000721105_04443; GCA_000721105_04444; GCA_000721105_04445; GCA_000721105_04446; GCA_000721105_05267; GCA_000721105_05304; GCA_000721105_05305; GCA_000721105_05306; GCA_000721105_05307; GCA_000721105_05308; GCA_000721105_05309; GCA_000721105_05311; GCA_000721105_05425; GCA_000721105_05706; GCA_000721105_05844; GCA_000721105_06647; GCA_000721105_06648; GCA_000721105_06649; GCA_000721105_06650; GCA_000721105_06651; GCA_000721105_06652; GCA_000721105_06653; GCA_000721105_06654; GCA_000721105_06655; GCA_000721105_06656; GCA_000721105_06657; GCA_000721105_06658; GCA_000721105_06659; GCA_000721105_06660; GCA_000721105_06837; GCA_000721105_06846; GCA_000721105_06966; GCA_000721105_07377; GCA_000721105_07551; GCA_000721105_07567; GCA_000721105_08238; GCA_000721105_08426; GCA_000721105_08669; GCA_000721105_08674; GCA_000721105_08733
Mixed, incl. Cell wall modification, and Amb_all: GCA_000721105_00823; GCA_000721105_06300; GCA_000721105_06302; GCA_000721105_06303; GCA_000721105_06306
Mixed, incl. Xylan degradation, and Glycosyl hydrolase family 62: GCA_000721105_00352; GCA_000721105_00387; GCA_000721105_01796; GCA_000721105_02617; GCA_000721105_02620; GCA_000721105_07673; GCA_000721105_08236; GCA_000721105_08237; GCA_000721105_08339; GCA_000721105_08341; GCA_000721105_08342; GCA_000721105_08386
Glycosyl hydrolase family 62 , and Xylan degradation: GCA_000721105_00352; GCA_000721105_01796; GCA_000721105_08339; GCA_000721105_08341; GCA_000721105_08342
Oxidoreductase activity, acting on NAD(P)H, quinone or similar compound as acceptor, and NAD(P)H-binding: GCA_000721105_00848; GCA_000721105_01059; GCA_000721105_01216; GCA_000721105_01218; GCA_000721105_03566; GCA_000721105_04138; GCA_000721105_04437; GCA_000721105_04438; GCA_000721105_04439; GCA_000721105_04440; GCA_000721105_04441; GCA_000721105_04442; GCA_000721105_04443; GCA_000721105_04444; GCA_000721105_04445; GCA_000721105_04446; GCA_000721105_05267; GCA_000721105_05304; GCA_000721105_05305; GCA_000721105_05306; GCA_000721105_05307; GCA_000721105_05308; GCA_000721105_05309; GCA_000721105_05311; GCA_000721105_05706; GCA_000721105_05844; GCA_000721105_06647; GCA_000721105_06648; GCA_000721105_06649; GCA_000721105_06650; GCA_000721105_06651; GCA_000721105_06652; GCA_000721105_06653; GCA_000721105_06654; GCA_000721105_06655; GCA_000721105_06656; GCA_000721105_06657; GCA_000721105_06658; GCA_000721105_06659; GCA_000721105_06660; GCA_000721105_06837; GCA_000721105_06846; GCA_000721105_06966; GCA_000721105_07377; GCA_000721105_07567; GCA_000721105_08238; GCA_000721105_08426; GCA_000721105_08669; GCA_000721105_08674; GCA_000721105_08733
Mixed, incl. Glycosyl hydrolase family 10, and Glucosidase activity: GCA_000721105_00387; GCA_000721105_07673; GCA_000721105_08236; GCA_000721105_08237; GCA_000721105_08386
Mixed, incl. Alginate lyase, and GDSL-like Lipase/Acylhydrolase family: GCA_000721105_01871; GCA_000721105_02548; GCA_000721105_03061; GCA_000721105_03924; GCA_000721105_08288; GCA_000721105_08289
Oxidoreductase activity, acting on NAD(P)H, quinone or similar compound as acceptor, and NAD(P)H-binding: GCA_000721105_00848; GCA_000721105_01059; GCA_000721105_03566; GCA_000721105_04138; GCA_000721105_04437; GCA_000721105_04438; GCA_000721105_04439; GCA_000721105_04440; GCA_000721105_04441; GCA_000721105_04442; GCA_000721105_04443; GCA_000721105_04444; GCA_000721105_04445; GCA_000721105_04446; GCA_000721105_05267; GCA_000721105_05304; GCA_000721105_05305; GCA_000721105_05306; GCA_000721105_05307; GCA_000721105_05308; GCA_000721105_05309; GCA_000721105_05311; GCA_000721105_05706; GCA_000721105_05844; GCA_000721105_06647; GCA_000721105_06648; GCA_000721105_06649; GCA_000721105_06650; GCA_000721105_06651; GCA_000721105_06652; GCA_000721105_06653; GCA_000721105_06654; GCA_000721105_06655; GCA_000721105_06656; GCA_000721105_06657; GCA_000721105_06658; GCA_000721105_06659; GCA_000721105_06660; GCA_000721105_06837; GCA_000721105_06846; GCA_000721105_06966; GCA_000721105_07377; GCA_000721105_08238; GCA_000721105_08426; GCA_000721105_08733
Glycosyl hydrolases family 43, and Concanavalin A-like lectin/glucanases superfamily: GCA_000721105_01824; GCA_000721105_05837; GCA_000721105_05838; GCA_000721105_06692; GCA_000721105_07062; GCA_000721105_07186; GCA_000721105_08239
Mixed, incl. Ricin-type beta-trefoil lectin domain-like, and Glucosidase activity: GCA_000721105_05330; GCA_000721105_06633; GCA_000721105_07185; GCA_000721105_07984; GCA_000721105_08382
Alpha-L-arabinofuranosidase C-terminus, and Beta-L-arabinofuranosidase, GH127: GCA_000721105_01666; GCA_000721105_01667; GCA_000721105_02914; GCA_000721105_03060; GCA_000721105_07490
Oxidoreductase activity, acting on NAD(P)H, quinone or similar compound as acceptor: GCA_000721105_00848; GCA_000721105_01059; GCA_000721105_04138; GCA_000721105_04437; GCA_000721105_04438; GCA_000721105_04439; GCA_000721105_04440; GCA_000721105_04441; GCA_000721105_04442; GCA_000721105_04443; GCA_000721105_04444; GCA_000721105_04445; GCA_000721105_04446; GCA_000721105_05304; GCA_000721105_05305; GCA_000721105_05306; GCA_000721105_05307; GCA_000721105_05308; GCA_000721105_05309; GCA_000721105_05311; GCA_000721105_05706; GCA_000721105_06647; GCA_000721105_06648; GCA_000721105_06649; GCA_000721105_06650; GCA_000721105_06651; GCA_000721105_06652; GCA_000721105_06653; GCA_000721105_06654; GCA_000721105_06655; GCA_000721105_06656; GCA_000721105_06657; GCA_000721105_06658; GCA_000721105_06659; GCA_000721105_06660; GCA_000721105_06837; GCA_000721105_06846; GCA_000721105_07377; GCA_000721105_08238; GCA_000721105_08426
Mixed, incl. Alpha-L-fucosidase, and Glycosyl hydrolase family 65, N-terminal domain: GCA_000721105_00133; GCA_000721105_00832; GCA_000721105_00833; GCA_000721105_00834; GCA_000721105_00836; GCA_000721105_00942; GCA_000721105_01338; GCA_000721105_01753; GCA_000721105_01768; GCA_000721105_01786; GCA_000721105_01805; GCA_000721105_02331; GCA_000721105_02618; GCA_000721105_02762; GCA_000721105_05184; GCA_000721105_05238; GCA_000721105_05955; GCA_000721105_05956; GCA_000721105_05957; GCA_000721105_07836; GCA_000721105_07975; GCA_000721105_08008
Mixed, incl. Alpha-L-fucosidase, and Glycosyl hydrolase family 65, N-terminal domain: GCA_000721105_00832; GCA_000721105_00833; GCA_000721105_00834; GCA_000721105_00836; GCA_000721105_00942; GCA_000721105_01338; GCA_000721105_01768; GCA_000721105_01786; GCA_000721105_01805; GCA_000721105_02618; GCA_000721105_02762; GCA_000721105_05238; GCA_000721105_05955; GCA_000721105_05956; GCA_000721105_05957
Alpha-L-fucosidase, and Glycosyl hydrolase family 65, N-terminal domain: GCA_000721105_00942; GCA_000721105_01338; GCA_000721105_01768; GCA_000721105_01786; GCA_000721105_01805; GCA_000721105_02618; GCA_000721105_05238; GCA_000721105_05956
Oxidoreductase activity, acting on NAD(P)H, quinone or similar compound as acceptor: GCA_000721105_01059; GCA_000721105_04437; GCA_000721105_04438; GCA_000721105_04439; GCA_000721105_04440; GCA_000721105_04441; GCA_000721105_04442; GCA_000721105_04443; GCA_000721105_04444; GCA_000721105_04445; GCA_000721105_04446; GCA_000721105_05304; GCA_000721105_05305; GCA_000721105_05306; GCA_000721105_05307; GCA_000721105_05308; GCA_000721105_05309; GCA_000721105_05311; GCA_000721105_05706; GCA_000721105_06647; GCA_000721105_06648; GCA_000721105_06649; GCA_000721105_06650; GCA_000721105_06651; GCA_000721105_06652; GCA_000721105_06653; GCA_000721105_06654; GCA_000721105_06655; GCA_000721105_06656; GCA_000721105_06657; GCA_000721105_06659; GCA_000721105_06660; GCA_000721105_06837; GCA_000721105_07377
Quinone, and Proton-conducting membrane transporter: GCA_000721105_04437; GCA_000721105_04438; GCA_000721105_04439; GCA_000721105_04440; GCA_000721105_04441; GCA_000721105_04442; GCA_000721105_04444; GCA_000721105_04445; GCA_000721105_04446; GCA_000721105_06647; GCA_000721105_06648; GCA_000721105_06649; GCA_000721105_06650; GCA_000721105_06651; GCA_000721105_06652; GCA_000721105_06653; GCA_000721105_06654; GCA_000721105_06655; GCA_000721105_06656; GCA_000721105_06657; GCA_000721105_06659; GCA_000721105_06660
Quinone, and Thioredoxin-like [2Fe-2S] ferredoxin: GCA_000721105_04437; GCA_000721105_04438; GCA_000721105_04439; GCA_000721105_04441; GCA_000721105_04442; GCA_000721105_04444; GCA_000721105_04445; GCA_000721105_04446; GCA_000721105_06650; GCA_000721105_06653; GCA_000721105_06655; GCA_000721105_06656; GCA_000721105_06660
Mixed, incl. alpha-L-rhamnosidase, and GDSL-like Lipase/Acylhydrolase family: GCA_000721105_00082; GCA_000721105_00280; GCA_000721105_00281; GCA_000721105_00282; GCA_000721105_01776; GCA_000721105_01823; GCA_000721105_01872; GCA_000721105_01874; GCA_000721105_01875; GCA_000721105_03134; GCA_000721105_05460; GCA_000721105_06265; GCA_000721105_06266; GCA_000721105_06267; GCA_000721105_06720
alpha-L-rhamnosidase, and Arabinose catabolism: GCA_000721105_00280; GCA_000721105_00281; GCA_000721105_00282; GCA_000721105_01823; GCA_000721105_01872; GCA_000721105_05460
Quinone: GCA_000721105_04437; GCA_000721105_04439; GCA_000721105_04445; GCA_000721105_06650; GCA_000721105_06653; GCA_000721105_06660
Mixed, incl. SseB protein N-terminal domain, and Acyltransferase family: GCA_000721105_00082; GCA_000721105_01776; GCA_000721105_01874; GCA_000721105_01875; GCA_000721105_03134; GCA_000721105_06720
Mixed, incl. Carbohydrate binding module (family 6), and Uncharacterized protein conserved in bacteria (DUF2264): GCA_000721105_01692; GCA_000721105_01693; GCA_000721105_01694; GCA_000721105_01695; GCA_000721105_01696
